Organism: Buttiauxella izardii. Proteins placed by automatic annotation (unreviewed entries).

Sub-pathway: L-ornithine from N(2)-acetyl-L-ornithine (linear)
Step 1 of 1: acetylornithine deacetylase (EC 3.5.1.16). Genes: argE (D6029_21770, A0A3A5JWQ5)
  N(2)-acetyl-L-ornithine + H2O = L-ornithine + acetate [RHEA:15941]

Sub-pathway: N(2)-acetyl-L-ornithine from L-glutamate
Step 1 of 4: amino-acid N-acetyltransferase (EC 2.3.1.1). Genes: argA (D6029_02350, A0A3A5JWQ6)
  L-glutamate + acetyl-CoA = N-acetyl-L-glutamate + CoA + H(+) [RHEA:24292]
Step 2 of 4: acetylglutamate kinase (EC 2.7.2.8). Genes: argB (D6029_21780, A0A3A5JQE2)
  N-acetyl-L-glutamate + ATP = N-acetyl-L-glutamyl 5-phosphate + ADP [RHEA:14629]
Step 3 of 4: N-acetyl-gamma-glutamyl-phosphate reductase (EC 1.2.1.38). Genes: argC (D6029_21775, A0A3A5JJA5)
  N-acetyl-L-glutamate 5-semialdehyde + phosphate + NADP(+) = N-acetyl-L-glutamyl 5-phosphate + NADPH + H(+) [RHEA:21588]
Step 4 of 4: acetylornithine transaminase (EC 2.6.1.11); succinyldiaminopimelate transaminase (EC 2.6.1.17). Genes: argD (D6029_15180, A0A3A5K0D7), argD (D6029_04090, A0A3A5K2A6)
  N(2)-acetyl-L-ornithine + 2-oxoglutarate = N-acetyl-L-glutamate 5-semialdehyde + L-glutamate [RHEA:18049]
  N-succinyl-(2S,6S)-2,6-diaminopimelate + 2-oxoglutarate = (S)-2-succinylamino-6-oxoheptanedioate + L-glutamate [RHEA:11960]

Sub-pathway: carbamoyl phosphate from bicarbonate
Step 1 of 1: carbamoyl-phosphate synthase (glutamine-hydrolyzing) (EC 6.3.5.5). Genes: carA (D6029_11195, A0A3A5K2Y0)
  hydrogencarbonate + L-glutamine + 2 ATP + H2O = carbamoyl phosphate + L-glutamate + 2 ADP + phosphate + 2 H(+) [RHEA:18633]
  L-glutamine + H2O = L-glutamate + NH4(+) [RHEA:15889]
Step 1 of 1: carbamoyl-phosphate synthase (glutamine-hydrolyzing) (EC 6.3.5.5); carbamoyl-phosphate synthase (ammonia) (EC 6.3.4.16). Genes: carB (D6029_11200, A0A3A5JQK0)
  hydrogencarbonate + L-glutamine + 2 ATP + H2O = carbamoyl phosphate + L-glutamate + 2 ADP + phosphate + 2 H(+) [RHEA:18633]
  hydrogencarbonate + NH4(+) + 2 ATP = carbamoyl phosphate + 2 ADP + phosphate + 2 H(+) [RHEA:18029]

Sub-pathway: L-arginine from L-ornithine and carbamoyl phosphate
Step 2 of 3: argininosuccinate synthase (EC 6.3.4.5). Genes: argG (D6029_21785, A0A3A5JKZ1)
  L-citrulline + L-aspartate + ATP = 2-(N(omega)-L-arginino)succinate + AMP + diphosphate + H(+) [RHEA:10932]
Step 3 of 3: argininosuccinate lyase (EC 4.3.2.1). Genes: argH (D6029_21790, A0A3A5JRX8)
  2-(N(omega)-L-arginino)succinate = fumarate + L-arginine [RHEA:24020]

Not placed at a step:
Other members. Genes: argR (D6029_09985, A0A3A5JRL7)

Pathway: L-arginine biosynthesis (amino-acid biosynthesis) in Buttiauxella izardii.
